Pathway: O-Antigen nucleotide sugar biosynthesis - Actinomyces slackii
KEGG pathway asla00541
Organism: Actinomyces slackii (Prokaryotes > Bacteria > Actinomycetota > Actinomyces)
Genes are placed on KEGG's reference pathway by orthology. The organism may not use every step.
Class: Metabolism > Glycan biosynthesis and metabolism

dTDP-L-Rha biosynthesis, Glc-1P => dTDP-L-Rha (module M00793, complete in this genome)
Step 1: D-Glucose 1-phosphate => dTDP-glucose. dTTP + D-Glucose 1-phosphate <=> Diphosphate + dTDP-glucose (R02328, EC 2.7.7.24). Catalysed by glucose-1-phosphate thymidylyltransferase: rmlA (NCTC11923_02529).
Step 2: dTDP-glucose => dTDP-4-oxo-6-deoxy-D-glucose. dTDP-glucose <=> dTDP-4-oxo-6-deoxy-D-glucose + H2O (R06513, EC 4.2.1.46). Catalysed by dTDP-glucose 4,6-dehydratase: rmlB (NCTC11923_02551).
Step 3: dTDP-4-oxo-6-deoxy-D-glucose <=> dTDP-4-dehydro-beta-L-rhamnose (R06514, EC 5.1.3.13). Catalysed by dTDP-4-dehydrorhamnose 3,5-epimerase/reductase: rfbC (NCTC11923_02539).
Step 4: dTDP-4-dehydro-beta-L-rhamnose => dTDP-L-rhamnose. dTDP-L-rhamnose + NADP+ <=> dTDP-4-dehydro-beta-L-rhamnose + NADPH + H+ (R02777, EC 1.1.1.133). Catalysed by dTDP-4-dehydrorhamnose 3,5-epimerase/reductase: rfbC.

Further reactions
- UDP-glucose => UDP-glucuronate. UDP-glucose + H2O + 2 NAD+ <=> UDP-glucuronate + 2 NADH + 2 H+ (R00286, EC 1.1.1.22). Catalysed by UDPglucose 6-dehydrogenase: ywqF (NCTC11923_01589), tuaD_1 (NCTC11923_02062).
- UDP-2-acetamido-3-amino-2,3-dideoxy-alpha-D-glucuronate => UDP-2,3-diacetamido-2,3-dideoxy-alpha-D-glucuronate. Acetyl-CoA + UDP-2-acetamido-3-amino-2,3-dideoxy-alpha-D-glucuronate <=> CoA + UDP-2,3-diacetamido-2,3-dideoxy-alpha-D-glucuronate (R10100, EC 2.3.1.201). Catalysed by UDP-2-acetamido-3-amino-2,3-dideoxy-glucuronate N-acetyltransferase: dapH (NCTC11923_02579).
- UDP-N-acetyl-alpha-D-glucosamine <=> UDP-N-acetyl-D-mannosamine (R00420, EC 5.1.3.14). Catalysed by UDP-N-acetylglucosamine 2-epimerase (non-hydrolysing): wecB (NCTC11923_02182), mnaA (NCTC11923_02570).
- D-Mannose 1-phosphate <=> GDP-mannose. GTP + D-Mannose 1-phosphate <=> Diphosphate + GDP-mannose (R00885, EC 2.7.7.13). Catalysed by mannose-1-phosphate guanylyltransferase: manC1 (NCTC11923_01204).
- D-Glucose 1-phosphate <=> UDP-glucose. UTP + D-Glucose 1-phosphate <=> Diphosphate + UDP-glucose (R00289, EC 2.7.7.9). Catalysed by UTP--glucose-1-phosphate uridylyltransferase: NCTC11923_01799.
- N-Acetyl-alpha-D-glucosamine 1-phosphate => UDP-N-acetyl-alpha-D-glucosamine. UTP + N-Acetyl-alpha-D-glucosamine 1-phosphate <=> Diphosphate + UDP-N-acetyl-alpha-D-glucosamine (R00416, EC 2.7.7.23). Catalysed by bifunctional UDP-N-acetylglucosamine pyrophosphorylase / glucosamine-1-phosphate N-acetyltransferase: glmU (NCTC11923_00144).

Modules complete in this genome
- dTDP-L-Rha biosynthesis, Glc-1P => dTDP-L-Rha (M00793)
